One subsystem of AGORA2 Pseudomonas psychrophila RGCB 166, a genome-scale metabolic model of Pseudomonas psychrophila RGCB 166, version 2.01: 3 reactions and 6 genes.
Reactions are grouped by the subsystem they have in other AGORA2 strains.

- NADP+ + Protein dithiol ⇌ H+ + NADPH + Protein disulfide in the cytoplasm. NADPH protein-disulfide oxidoreductase, encoded by TU76_RS20265 or TU76_RS17245.
- Ubiquinone-8 + Tricarballylate → cis-Aconitate + Ubiquinol-8 in the cytoplasm. Tricarballylate oxidase, encoded by TU76_RS20025 and TU76_RS20020.
- H2O + Peptide-L-methionine + Oxidized thioredoxin ⇌ Peptide-L-methionine (R)-S-oxide + Reduced thioredoxin in the cytoplasm. Peptide-methionine thioredoxin-disulfide S-oxidoreductase, encoded by TU76_RS23920 or TU76_RS01160.

Genes: TU76_RS20265, TU76_RS17245, TU76_RS20025, TU76_RS20020, TU76_RS23920, TU76_RS01160

Subsystem: Others